# Tryptophan metabolism - Aminipila terrae
KEGG pathway amic00380
Organism: Aminipila terrae (Prokaryotes > Bacteria > Clostridia > Aminipila)
Projected from a reference pathway through KEGG orthologs, so not all of it need apply to this organism.
Class: Metabolism > Amino acid metabolism

Reactions
- 3-Hydroxyanthranilate => Cinnavalininate. 2 3-Hydroxyanthranilate + 4 Oxygen <=> Cinnavalininate + 2 Superoxide + 2 Hydrogen peroxide + 2 H+ (R02670, EC 1.11.1.6). Catalysed by catalase: Ami3637_15845.
- 2-Oxoadipate => Glutaryl-CoA. 2-Oxoadipate + CoA + NAD+ <=> Glutaryl-CoA + CO2 + NADH + H+ (R01933, EC 1.2.1.-). Catalysed by dihydrolipoyl dehydrogenase: lpdA (Ami3637_00280).
- Acetoacetyl-CoA => Acetyl-CoA. 2 Acetyl-CoA <=> CoA + Acetoacetyl-CoA (R00238, EC 2.3.1.9). Catalysed by acetyl-CoA C-acetyltransferase: Ami3637_08500.
